FMN biosynthesis in Stackebrandtia nassauensis DSM 44728

Class: Cofactor biosynthesis. Proteins placed by automatic annotation (unreviewed entries).

Sub-pathway: FMN from riboflavin (ATP route)
Step 1 of 1: riboflavin kinase (EC 2.7.1.26); FAD synthase (EC 2.7.7.2). Genes: Snas_5114 (D3QAV3)
  riboflavin + ATP = FMN + ADP + H(+) [RHEA:14357]
  FMN + ATP + H(+) = FAD + diphosphate [RHEA:17237]
